LOC106336134 targets
Brassica oleracea, PlantRegMap

Product: protein indeterminate-domain 7-like
Method: promoter motif matches that lie in conserved elements or pass the FunTFBS conservation filter

Targets with a functional binding site (FunTFBS) (86):
LOC106296529, LOC106297448, LOC106298600, LOC106298890, LOC106298930, LOC106299350, LOC106300253, LOC106300401, LOC106300905, LOC106301281, LOC106301948, LOC106302342, LOC106303580, LOC106303772, LOC106303860, LOC106303934, LOC106304919, LOC106304940, LOC106305109, LOC106305796, LOC106306165, LOC106306181, LOC106306484, LOC106307162, LOC106307488,
LOC106309119, LOC106309166, LOC106309190, LOC106309788, LOC106310543, LOC106310873, LOC106310985, LOC106311280, LOC106311403, LOC106312117, LOC106312354, LOC106312661, LOC106314962, LOC106316019, LOC106316046, LOC106317154, LOC106317215, LOC106317695, LOC106317715, LOC106319031, LOC106319652, LOC106322602, LOC106325683, LOC106325925, LOC106326753,
LOC106326996, LOC106327130, LOC106327953, LOC106328070, LOC106328182, LOC106328814, LOC106328895, LOC106329064, LOC106331360, LOC106331367, LOC106332960, LOC106334403, LOC106334501, LOC106334550, LOC106334814, LOC106334895, LOC106335016, LOC106336384, LOC106336886, LOC106337247, LOC106337568, LOC106337686, LOC106339463, LOC106339652, LOC106340527,
LOC106341072, LOC106341126, LOC106341260, LOC106341347, LOC106341683, LOC106341941, LOC106342161, LOC106342483, LOC106342701, LOC106342955, LOC106343361

Targets with a motif in a conserved element (353):
LOC106292317 LOC106292620 LOC106293308 LOC106293316 LOC106293548 LOC106293655 LOC106294176 LOC106294344 LOC106294742 LOC106294918 LOC106295039 LOC106295423 LOC106295518 LOC106295730 LOC106295970 LOC106296078 LOC106296220 LOC106296391 LOC106296526 LOC106296540 LOC106296599 LOC106296892 LOC106296952 LOC106297024 LOC106297181
LOC106298160 LOC106298382 LOC106298476 LOC106298486 LOC106298676 LOC106298697 LOC106298878 LOC106299119 LOC106299277 LOC106299474 LOC106299769 LOC106299773 LOC106300152 LOC106300162 LOC106300211 LOC106300232 LOC106300254 LOC106300288 LOC106300318 LOC106300320 LOC106300459 LOC106300464 LOC106300506 LOC106300507 LOC106300885
LOC106301069 LOC106301194 LOC106301417 LOC106301478 LOC106301514 LOC106301596 LOC106301680 LOC106301848 LOC106302200 LOC106303054 LOC106303105 LOC106303307 LOC106303403 LOC106303467 LOC106303503 LOC106303594 LOC106303621 LOC106303871 LOC106304025 LOC106304077 LOC106304217 LOC106304221 LOC106304274 LOC106304411 LOC106304516
LOC106304525 LOC106304675 LOC106304807 LOC106304860 LOC106304875 LOC106304976 LOC106305440 LOC106305487 LOC106305664 LOC106305708 LOC106305832 LOC106305904 LOC106305907 LOC106306034 LOC106306119 LOC106306335 LOC106306454 LOC106306455 LOC106306510 LOC106306607 LOC106306775 LOC106306885 LOC106307041 LOC106307042 LOC106307071
LOC106307212 LOC106307227 LOC106307230 LOC106307256 LOC106307276 LOC106307467 LOC106307681 LOC106307706 LOC106307742 LOC106307853 LOC106308043 LOC106308110 LOC106308440 LOC106308448 LOC106308542 LOC106308736 LOC106308896 LOC106309114 LOC106309385 LOC106309983 LOC106310017 LOC106310109 LOC106310120 LOC106310130 LOC106310177
LOC106310323 LOC106310355 LOC106310446 LOC106310565 LOC106310838 LOC106310860 LOC106310965 LOC106310969 LOC106310981 LOC106311055 LOC106311148 LOC106311344 LOC106311621 LOC106311757 LOC106311794 LOC106311981 LOC106311986 LOC106312036 LOC106312272 LOC106312277 LOC106312416 LOC106312828 LOC106313005 LOC106313405 LOC106313518
LOC106313835 LOC106313864 LOC106313911 LOC106314016 LOC106314080 LOC106314413 LOC106314697 LOC106314944 LOC106315508 LOC106315509 LOC106315626 LOC106315767 LOC106316243 LOC106316370 LOC106316536 LOC106316608 LOC106316611 LOC106316881 LOC106316997 LOC106317233 LOC106317271 LOC106317308 LOC106317775 LOC106317845 LOC106317869
LOC106317871 LOC106317872 LOC106317911 LOC106317942 LOC106318106 LOC106318112 LOC106318174 LOC106318482 LOC106318723 LOC106318908 LOC106319098 LOC106319101 LOC106319378 LOC106319453 LOC106319771 LOC106319786 LOC106319834 LOC106319985 LOC106320189 LOC106320358 LOC106320363 LOC106320865 LOC106320992 LOC106321107 LOC106321231
LOC106321546 LOC106321975 LOC106322605 LOC106322631 LOC106322635 LOC106322698 LOC106322704 LOC106322899 LOC106323555 LOC106323915 LOC106323939 LOC106324345 LOC106324441 LOC106324596 LOC106324719 LOC106324775 LOC106324782 LOC106324837 LOC106324865 LOC106325142 LOC106325456 LOC106325458 LOC106325472 LOC106325635 LOC106325689
LOC106325827 LOC106325867 LOC106325968 LOC106325976 LOC106326108 LOC106326401 LOC106326425 LOC106326778 LOC106326977 LOC106327127 LOC106327156 LOC106327188 LOC106327272 LOC106327384 LOC106327673 LOC106328003 LOC106328016 LOC106328024 LOC106328102 LOC106328290 LOC106328387 LOC106328548 LOC106328721 LOC106328728 LOC106328747
LOC106328939 LOC106329366 LOC106329371 LOC106329425 LOC106329841 LOC106331306 LOC106331443 LOC106331531 LOC106331608 LOC106331997 LOC106332021 LOC106332110 LOC106332114 LOC106332347 LOC106332455 LOC106332561 LOC106332719 LOC106332722 LOC106332802 LOC106332931 LOC106332992 LOC106333008 LOC106333023 LOC106333079 LOC106333109
LOC106333211 LOC106333335 LOC106333396 LOC106333655 LOC106333707 LOC106333794 LOC106334200 LOC106334356 LOC106334447 LOC106334894 LOC106334939 LOC106334950 LOC106335098 LOC106335224 LOC106335392 LOC106335550 LOC106335823 LOC106336268 LOC106336279 LOC106336340 LOC106336494 LOC106336759 LOC106336830 LOC106336923 LOC106337073
LOC106337203 LOC106337265 LOC106337274 LOC106337335 LOC106337437 LOC106337533 LOC106337579 LOC106339100 LOC106339132 LOC106339470 LOC106339489 LOC106339504 LOC106339618 LOC106340193 LOC106340203 LOC106340310 LOC106340483 LOC106340549 LOC106340580 LOC106340604 LOC106340641 LOC106340798 LOC106340980 LOC106340982 LOC106341257
LOC106341550 LOC106341673 LOC106341831 LOC106341939 LOC106342054 LOC106342160 LOC106342441 LOC106342715 LOC106342734 LOC106342823 LOC106342959 LOC106343195 LOC106343314 LOC106343480 LOC106343907 LOC106343926 LOC106343982 LOC106344177 LOC106344179 LOC106344390 LOC106344446 rpl2 TRNAD-GUC TRNAK-UUU TRNAM-CAU
TRNAR-CCU TRNAR-UCG TRNAY-GUA
